A KEGG organism pathway
Organism: Thalassococcus sp. S3 (Prokaryotes > Bacteria > Alphaproteobacteria > Thalassococcus)
Genes are placed on KEGG's reference pathway by orthology. The organism may not use every step.

Reactions:
  Malonyl-CoA + Acyl-carrier protein => Malonyl-[acyl-carrier protein]. Malonyl-CoA + Acyl-carrier protein <=> CoA + Malonyl-[acyl-carrier protein] (R01626, EC 2.3.1.39). Catalysed by [acyl-carrier-protein] S-malonyltransferase: fabD (CFI11_13800).
  Apo-[acyl-carrier protein] => Acyl-carrier protein. CoA + Apo-[acyl-carrier protein] <=> Adenosine 3',5'-bisphosphate + Acyl-carrier protein (R01625, EC 2.7.8.7). Catalysed by holo-[acyl-carrier protein] synthase: CFI11_02085.

Other genes on the map:
  CFI11_00370: phosphopantetheine-binding protein [K02078]
  CFI11_11625: phosphopantetheine-binding protein [K02078]
  CFI11_13790: acyl carrier protein [K02078]

This pathway is Mycolic acid biosynthesis - Thalassococcus sp. S3.
KEGG pathway thaa00074
Class: Metabolism > Lipid metabolism

Mycolic acids are alpha-alkyl, beta-hydroxy long-chain fatty acids, which are essential components of the cell walls of mycobacteria and related bacteria such as Nocardia and Rhodococcus. The structures of mycolic acids are composed of a meromycolic chain and an alpha-branch. Functional groups and carbon chain lengths vary depending on the genus, species and strain levels of bacteria. Corynebacteria also synthesize mycolic acids, called corynomycolic acids, which are shorter and less modified than mycobacterial mycolic acids. In mycobacteria, the biosynthetic pathway starts with de novo synthesis and elongation of fatty acids by FAS I and FAS II, respectively. FAS II products undergo further elongation, desaturation and modification to produce meromycolic acids, while carboxylation of very-long-chain acyl-CoA further elongated by FAS I yields carboxyacyl-CoA (alpha-branch). Mycolic beta-ketoester formed by condensation of the activated meromycolic chain and the carboxylated acyl chain, upon reduction, leads to the mature mycolate, TMM (trehalose monomycolate). Mycolyltransferase (Ag85) then catalyzes the transfer of a mycolate from TMM to the cell wall arabinogalactan and to other TMMs to form mAGP and TDM (trehalose dimycolate), respectively.
